Organism: Callithrix jacchus

Ligands in cell-cell communication lists:
1. LGALS9: listed by ConnectomeDB2025; inferred from the human pair; PMID 34369876

Receptor: CD180